Lipid metabolism > lipid trafficking > endoplasmic reticulum-plasma membrane lipid transfer
Cenchrus purpureus, MapMan bin assignment (PLAZA 5.0)

Identifier: 5.8.1
Parent bin: Lipid metabolism > lipid trafficking
Child terms with annotated genes: Lipid metabolism > lipid trafficking > endoplasmic reticulum-plasma membrane lipid transfer > lipid transfer protein (ORP3a) (2); Lipid metabolism > lipid trafficking > endoplasmic reticulum-plasma membrane lipid transfer > endoplasmic reticulum-plasma membrane tethering protein (SYTa/b/c) (7)

Lipid metabolism > lipid trafficking > endoplasmic reticulum-plasma membrane lipid transfer > lipid transfer protein (ORP3a) (2):
- GWHGAORA027090
- GWHGAORA055441

Lipid metabolism > lipid trafficking > endoplasmic reticulum-plasma membrane lipid transfer > endoplasmic reticulum-plasma membrane tethering protein (SYTa/b/c) (7):
- GWHGAORA007400
- GWHGAORA012117
- GWHGAORA029054
- GWHGAORA037080
- GWHGAORA037112
- GWHGAORA048406
- GWHGAORA057417
